A KEGG organism pathway
Organism: Metapseudomonas lalkuanensis (Prokaryotes > Bacteria > other Gammaproteobacteria > Metapseudomonas)
Derived from the reference map by orthology, which does not show that the pathway is active here.

[Reactions]
* 1-Hydroxymethylnaphthalene => 1-Naphthaldehyde. 1-Hydroxymethylnaphthalene + NAD+ <=> 1-Naphthaldehyde + NADH + H+ (R06917, EC 1.1.1.1). Catalysed by S-(hydroxymethyl)glutathione dehydrogenase / alcohol dehydrogenase: FXN65_21825; alcohol dehydrogenase, propanol-preferring: adhP (FXN65_27430).
* (2-Naphthyl)methanol => 2-Naphthaldehyde. (2-Naphthyl)methanol + NAD+ <=> 2-Naphthaldehyde + NADH + H+ (R06927, EC 1.1.1.1). Catalysed by S-(hydroxymethyl)glutathione dehydrogenase / alcohol dehydrogenase: FXN65_21825; alcohol dehydrogenase, propanol-preferring: adhP.

This pathway is Naphthalene degradation - Metapseudomonas lalkuanensis.
KEGG pathway plal00626
Class: Metabolism > Xenobiotics biodegradation and metabolism
